Organism: Hafnia alvei FB1. Proteins placed by automatic annotation (unreviewed entries).

Sub-pathway: pyridoxine 5'-phosphate from D-erythrose 4-phosphate
Step 1 of 5: erythrose-4-phosphate dehydrogenase (EC 1.2.1.72). Genes: gapA (AT03_04305, A0A097QYY6)
  D-erythrose 4-phosphate + NAD(+) + H2O = 4-phospho-D-erythronate + NADH + 2 H(+) [RHEA:12056]
Step 2 of 5: 4-phosphoerythronate dehydrogenase (EC 1.1.1.290). Genes: pdxB (AT03_14935, A0A097R4A3)
  4-phospho-D-erythronate + NAD(+) = (R)-3-hydroxy-2-oxo-4-phosphooxybutanoate + NADH + H(+) [RHEA:18829]
Step 3 of 5: phosphoserine transaminase (EC 2.6.1.52). Genes: serC (AT03_08280, A0A097R0X8)
  O-phospho-L-serine + 2-oxoglutarate = 3-phosphooxypyruvate + L-glutamate [RHEA:14329]
  4-(phosphooxy)-L-threonine + 2-oxoglutarate = (R)-3-hydroxy-2-oxo-4-phosphooxybutanoate + L-glutamate [RHEA:16573]
Step 4 of 5: 4-hydroxythreonine-4-phosphate dehydrogenase (EC 1.1.1.262). Genes: pdxA (AT03_18370, A0A097R609)
  4-(phosphooxy)-L-threonine + NAD(+) = 3-amino-2-oxopropyl phosphate + CO2 + NADH [RHEA:32275]
Step 5 of 5: pyridoxine 5'-phosphate synthase (EC 2.6.99.2). Genes: pdxJ (AT03_05940, A0A097QZQ6)
  3-amino-2-oxopropyl phosphate + 1-deoxy-D-xylulose 5-phosphate = pyridoxine 5'-phosphate + phosphate + 2 H2O + H(+) [RHEA:15265]

Pathway: pyridoxine 5'-phosphate biosynthesis (cofactor biosynthesis) in Hafnia alvei FB1.
